Riboflavin metabolism - Staphylococcus capitis subsp. capitis
KEGG pathway scap00740
Organism: Staphylococcus capitis subsp. capitis (Prokaryotes > Bacteria > Bacilli > Staphylococcus)
The steps and any description are KEGG's general ones. This genome's genes are matched to them by orthology.
Class: Metabolism > Metabolism of cofactors and vitamins

Riboflavin biosynthesis, plants and bacteria, GTP => riboflavin/FMN/FAD (module M00125, complete in this genome)
1. GTP => 2,5-Diamino-6-(5-phospho-D-ribosylamino)pyrimidin-4(3H)-one. GTP + 4 H2O <=> Formate + 2,5-Diamino-6-(5-phospho-D-ribosylamino)pyrimidin-4(3H)-one + 2 Orthophosphate (R00425, EC 3.5.4.25). Catalysed by 3,4-dihydroxy 2-butanone 4-phosphate synthase / GTP cyclohydrolase II: ribBA (AYP1020_1047).
2. 2,5-Diamino-6-(5-phospho-D-ribosylamino)pyrimidin-4(3H)-one => 5-Amino-6-(5'-phosphoribosylamino)uracil. 2,5-Diamino-6-(5-phospho-D-ribosylamino)pyrimidin-4(3H)-one + H2O <=> 5-Amino-6-(5'-phosphoribosylamino)uracil + Ammonia (R03459, EC 3.5.4.26). Catalysed by diaminohydroxyphosphoribosylaminopyrimidine deaminase / 5-amino-6-(5-phosphoribosylamino)uracil reductase: ribD (AYP1020_1049).
3. 5-Amino-6-(5'-phosphoribosylamino)uracil => 5-Amino-6-(5'-phospho-D-ribitylamino)uracil. 5-Amino-6-(5'-phospho-D-ribitylamino)uracil + NADP+ <=> 5-Amino-6-(5'-phosphoribosylamino)uracil + NADPH + H+ (R03458, EC 1.1.1.193). Catalysed by diaminohydroxyphosphoribosylaminopyrimidine deaminase / 5-amino-6-(5-phosphoribosylamino)uracil reductase: ribD.
4. 5-Amino-6-(5'-phospho-D-ribitylamino)uracil => 5-Amino-6-(1-D-ribitylamino)uracil. 5-Amino-6-(5'-phospho-D-ribitylamino)uracil + H2O <=> 5-Amino-6-(1-D-ribitylamino)uracil + Orthophosphate (R07280, EC 3.1.3.104). Catalysed by 5-amino-6-(5-phospho-D-ribitylamino)uracil phosphatase: yidA_1 (AYP1020_0241).
5. New starting compound: D-Ribulose 5-phosphate => L-3,4-Dihydroxybutan-2-one 4-phosphate. D-Ribulose 5-phosphate <=> L-3,4-Dihydroxybutan-2-one 4-phosphate + Formate (R07281, EC 4.1.99.12). Catalysed by 3,4-dihydroxy 2-butanone 4-phosphate synthase / GTP cyclohydrolase II: ribBA.
6. 5-Amino-6-(1-D-ribitylamino)uracil + L-3,4-Dihydroxybutan-2-one 4-phosphate => 6,7-Dimethyl-8-(D-ribityl)lumazine. 5-Amino-6-(1-D-ribitylamino)uracil + L-3,4-Dihydroxybutan-2-one 4-phosphate <=> 6,7-Dimethyl-8-(D-ribityl)lumazine + 2 H2O + Orthophosphate (R04457, EC 2.5.1.78). Catalysed by 6,7-dimethyl-8-ribityllumazine synthase: ribH (AYP1020_1046).
7. 6,7-Dimethyl-8-(D-ribityl)lumazine => Riboflavin. 2 6,7-Dimethyl-8-(D-ribityl)lumazine <=> Riboflavin + 5-Amino-6-(1-D-ribitylamino)uracil (R00066, EC 2.5.1.9). Catalysed by riboflavin synthase: ribE (AYP1020_1048).
8. Riboflavin => FMN. ATP + Riboflavin <=> ADP + FMN (R00549, EC 2.7.1.26). Catalysed by riboflavin kinase / FMN adenylyltransferase: ribF (AYP1020_0581).
9. FMN => FAD. ATP + FMN <=> Diphosphate + FAD (R00161, EC 2.7.7.2). Catalysed by riboflavin kinase / FMN adenylyltransferase: ribF.

Further reactions
FMN => Reduced FMN. Reduced FMN + NADP+ <=> FMN + NADPH + H+ (R05706, EC 1.5.1.38). Catalysed by FMN reductase (NADPH): nfrA (AYP1020_2149).
Dimethylallyl diphosphate => Dimethylallyl phosphate. Dimethylallyl diphosphate + H2O <=> Dimethylallyl phosphate + Orthophosphate (R12896, EC 3.6.1.-). Catalysed by ADP-ribose diphosphatase: nudF (AYP1020_0801).
Prenol => Dimethylallyl phosphate. Prenol + ATP <=> Dimethylallyl phosphate + ADP (R12897, EC 2.7.1.-). Catalysed by hydroxyethylthiazole kinase: thiM (AYP1020_1279).

Modules complete in this genome
Riboflavin biosynthesis, plants and bacteria, GTP => riboflavin/FMN/FAD (M00125)
